DNA replication in Streptomyces tirandamycinicus

Class: Genetic information processing. Proteins placed by automatic annotation (unreviewed entries).

Member: ribonucleoside-diphosphate reductase (EC 1.17.4.1). Genes: DDW44_20440 (A0A2S1SWX2), DDW44_20435 (A0A2S1SX78)
  a 2'-deoxyribonucleoside 5'-diphosphate + [thioredoxin]-disulfide + H2O = a ribonucleoside 5'-diphosphate + [thioredoxin]-dithiol [RHEA:23252]
